xylan biosynthesis

Organism: Amborella trichopoda
Source: AmborellaCyc enzyme list, placed on PMN pathways by enzyme name (computationally predicted pathway/genome database)

Identifier: PWY-5800
Pathway class: Secondary Cell Wall
Linked pathways: UDP-α-D-xylose -> UDP-α-D-xylose biosynthesis
Evidence in the reference record: experimental
References: PMID 17944810

Summary (from the reference record of this pathway):
Xylans are a major group of hemicellulose present in the plant cell wall especially in the secondary cell wall and considered to be the second most abundant biopolymer in the plant kingdom. They consist of an β-(1- 4) linked D-xylosyl back bone partially substituted on C2 or C3 position with α- linked L-arabinose or acetyl esters or 4-O-methyl D-glucuronate or D-glucuronate. The ratio and type of substitution vary from plant to plant and even between cell types with in the same plant. While the primary cell walls of dicot plants have α-D-glucuronate (GlcA) and/or 4-O-methyl-α-D-glucuronate (4-O-Me-GlcA) residues as at O-2 of one out of every 6 to 12 xylosyl residue, the xylans in primary walls of grasses have abundant α-L-arabinofuranosyl side chains attached through (1-3) and (1-2) linkages and have only a small amount of glucuronosyl side chains[PMID 11469588].

Steps:
1. UDP-α-D-xylose + a (1→4)-β-D-xylan => UDP + a (1→4)-β-D-xylan (EC 2.4.2.24; RXN-9104)
   enzyme: alpha-xylosyltransferase, encoded by V1.0_SCAFFOLD00022.123, V1.0_SCAFFOLD00109.122, V1.0_SCAFFOLD00080.84, V1.0_SCAFFOLD00035.24, V1.0_SCAFFOLD00048.59, V1.0_SCAFFOLD00019.385, V1.0_SCAFFOLD00057.93, V1.0_SCAFFOLD00057.94, V1.0_SCAFFOLD00033.15
2. UDP-α-D-glucuronate + a (1→4)-β-D-xylan => a glucuronoxylan + UDP (EC 2.4.1; RXN-9094)
   no enzyme is linked to this step in the database
3. UDP-β-L-arabinopyranose + a (1→4)-β-D-xylan => an arabinoxylan + UDP (EC 2.4.2; RXN-9093)
   no enzyme is linked to this step in the database
   follows step 1

Genes (9): V1.0_SCAFFOLD00022.123, V1.0_SCAFFOLD00109.122, V1.0_SCAFFOLD00080.84, V1.0_SCAFFOLD00035.24, V1.0_SCAFFOLD00048.59, V1.0_SCAFFOLD00019.385, V1.0_SCAFFOLD00057.93, V1.0_SCAFFOLD00057.94, V1.0_SCAFFOLD00033.15
